Pathway: Peptidoglycan biosynthesis - Citricoccus sp. SGAir0253
KEGG pathway cig00550
Organism: Citricoccus sp. SGAir0253 (Prokaryotes > Bacteria > Actinomycetota > Citricoccus)
Projected from a reference pathway through KEGG orthologs, so not all of it need apply to this organism.
Class: Metabolism > Glycan biosynthesis and metabolism

Peptidoglycan is a macromolecule made of long aminosugar strands cross-linked by short peptides. It forms the cell wall in bacteria surrounding the cytoplasmic membrane. The glycan strands are typically comprised of repeating N-acetylglucosamine (GlcNAc) and N-acetylmuramic acid (MurNAc) disaccharides. Each MurNAc is linked to a peptide of three to five amino acid residues. Disaccharide subunits are first assembled on the cytoplasmic side of the bacterial membrane on a polyisoprenoid anchor (lipid I and II). Polymerization of disaccharide subunits by transglycosylases and cross-linking of glycan strands by transpeptidases occur on the other side of the membrane. Bacterial cell wall biosynthesis inhibitors form a major class of antibiotics.

## Reactions
UDP-N-acetyl-alpha-D-glucosamine => UDP-N-acetyl-3-(1-carboxyvinyl)-D-glucosamine. Phosphoenolpyruvate + UDP-N-acetyl-alpha-D-glucosamine <=> UDP-N-acetyl-3-(1-carboxyvinyl)-D-glucosamine + Orthophosphate (R00660, EC 2.5.1.7). Catalysed by UDP-N-acetylglucosamine 1-carboxyvinyltransferase: murA (E7744_09500).
UDPMurNAc(oyl-L-Ala-D-gamma-Glu-L-Lys-D-Ala-D-Ala) + di-trans,poly-cis-Undecaprenyl phosphate => MurAc(oyl-L-Ala-D-gamma-Glu-L-Lys-D-Ala-D-Ala)-diphospho-undecaprenol. UDPMurNAc(oyl-L-Ala-D-gamma-Glu-L-Lys-D-Ala-D-Ala) + di-trans,poly-cis-Undecaprenyl phosphate <=> UMP + MurAc(oyl-L-Ala-D-gamma-Glu-L-Lys-D-Ala-D-Ala)-diphospho-undecaprenol (R05629, EC 2.7.8.13). Catalysed by phospho-N-acetylmuramoyl-pentapeptide-transferase: E7744_06255.
UDP-N-acetylmuramoyl-L-alanyl-D-glutamyl-6-carboxy-L-lysyl-D-alanyl-D-alanine + di-trans,poly-cis-Undecaprenyl phosphate => Undecaprenyl-diphospho-N-acetylmuramoyl-L-alanyl-D-glutamyl-meso-2,6-diaminopimeloyl-D-alanyl-D-alanine. UDP-N-acetylmuramoyl-L-alanyl-D-glutamyl-6-carboxy-L-lysyl-D-alanyl-D-alanine + di-trans,poly-cis-Undecaprenyl phosphate <=> UMP + Undecaprenyl-diphospho-N-acetylmuramoyl-L-alanyl-D-glutamyl-meso-2,6-diaminopimeloyl-D-alanyl-D-alanine (R05630, EC 2.7.8.13). Catalysed by phospho-N-acetylmuramoyl-pentapeptide-transferase: E7744_06255.
trans,trans-Farnesyl diphosphate => di-trans,poly-cis-Undecaprenyl diphosphate. trans,trans-Farnesyl diphosphate + 8 Isopentenyl diphosphate <=> di-trans,poly-cis-Undecaprenyl diphosphate + 8 Diphosphate (R06447, EC 2.5.1.31). Catalysed by undecaprenyl diphosphate synthase: E7744_07325.
di-trans,poly-cis-Undecaprenyl diphosphate => di-trans,poly-cis-Undecaprenyl phosphate. di-trans,poly-cis-Undecaprenyl diphosphate + H2O <=> di-trans,poly-cis-Undecaprenyl phosphate + Orthophosphate (R05627, EC 3.6.1.27). Catalysed by undecaprenyl-diphosphatase: E7744_07615.
